Lipoprotein biosynthesis (signal peptide cleavage) in Aurantimicrobium photophilum

Class: Protein modification. Proteins placed by automatic annotation (unreviewed entries).

Other members. Genes: lspA (AURMO_00658, A0A2Z3RWW2)
